Sphingolipid metabolism - Eptesicus fuscus (big brown bat)
KEGG pathway efus00600
Organism: Eptesicus fuscus (big brown bat) (Eukaryotes > Animals > Mammals > Chiroptera)
Projected from a reference pathway through KEGG orthologs, so not all of it need apply to this organism.
Class: Metabolism > Lipid metabolism

[Sphingosine biosynthesis (module M00099, complete in this genome)]
(1) Palmitoyl-CoA => 3-Dehydrosphinganine. Palmitoyl-CoA + L-Serine <=> 3-Dehydrosphinganine + CoA + CO2 (R01281, EC 2.3.1.50). Catalysed by serine palmitoyltransferase: SPTLC2 (103283535), SPTLC3 (103285682), SPTLC1 (103300006).
(2) 3-Dehydrosphinganine => Sphinganine. Sphinganine + NADP+ <=> 3-Dehydrosphinganine + NADPH + H+ (R02978, EC 1.1.1.102). Catalysed by 3-dehydrosphinganine reductase: KDSR (103305017).
(3) Sphinganine => Dihydroceramide. Acyl-CoA + Sphinganine <=> CoA + Dihydroceramide (R06517, EC 2.3.1.291, 2.3.1.297, 2.3.1.298, 2.3.1.299). Catalysed by sphingoid base N-stearoyltransferase: CERS1 (103299526); sphingoid base N-palmitoyltransferase: CERS6 (103283349), CERS5 (103285289); very-long-chain ceramide synthase: CERS4 (103295033), CERS2 (103298981); very-long-chain ceramide synthase / ultra-long-chain ceramide synthase: CERS3 (103301954).
(4) Dihydroceramide => N-Acylsphingosine. Dihydroceramide + 2 Ferrocytochrome b5 + Oxygen + 2 H+ <=> N-Acylsphingosine + 2 Ferricytochrome b5 + 2 H2O (R06519, EC 1.14.19.17). Catalysed by sphingolipid 4-desaturase/C4-monooxygenase: DEGS1 (103293455), DEGS2 (103298040).
(5) N-Acylsphingosine => Sphingosine. N-Acylsphingosine + H2O <=> Fatty acid + Sphingosine (R01494, EC 3.5.1.23). Catalysed by alkaline ceramidase: ACER2 (103289189), ACER1 (103294193); acid ceramidase: ASAH1 (103290363).

[Lactosylceramide biosynthesis (module M00066, complete in this genome)]
(1) N-Acylsphingosine => Glucosylceramide. UDP-glucose + N-Acylsphingosine <=> UDP + Glucosylceramide (R01497, EC 2.4.1.80). Catalysed by ceramide glucosyltransferase: UGCG (103286344).
(2) Glucosylceramide => Lactosylceramide. Glucosylceramide + UDP-alpha-D-galactose <=> Lactosylceramide + UDP (R03354, EC 2.4.1.274). Catalysed by beta-1,4-galactosyltransferase 6: B4GALT6 (103292149); beta-1,4-galactosyltransferase 5: B4GALT5 (103285736).

[Sphingosine degradation (module M00100, complete in this genome)]
(1) Sphingosine => Sphingosine 1-phosphate. Sphingosine + ATP <=> Sphingosine 1-phosphate + ADP (R01926, EC 2.7.1.91). Catalysed by sphingosine kinase: SPHK2 (103297659), SPHK1 (103298394).
(2) Sphingosine 1-phosphate => Ethanolamine phosphate. Sphingosine 1-phosphate <=> Ethanolamine phosphate + Hexadecenal (R06516, EC 4.1.2.27). Catalysed by sphinganine-1-phosphate aldolase: SGPL1 (103289492).

[Sulfoglycolipids biosynthesis, ceramide/1-alkyl-2-acylglycerol => sulfatide/seminolipid (module M00067, complete in this genome)]
(1) N-Acylsphingosine => Galactosylceramide. UDP-alpha-D-galactose + N-Acylsphingosine <=> UDP + Galactosylceramide (R01500, EC 2.4.1.47). Catalysed by ceramide galactosyltransferase: UGT8 (103298157).
(2) Galactosylceramide => Sulfatide. 3'-Phosphoadenylyl sulfate + Galactosylceramide <=> Adenosine 3',5'-bisphosphate + Sulfatide (R04017, EC 2.8.2.11). Catalysed by galactosylceramide sulfotransferase: GAL3ST1 (103286848).
(3) New starting compound: 1-Alkyl-2-acylglycerol => Galactosyl-1-alkyl-2-acylglycerol. 1-Alkyl-2-acylglycerol + UDP-alpha-D-galactose <=> Galactosyl-1-alkyl-2-acylglycerol + UDP (R10804, EC 2.4.1.47). Catalysed by ceramide galactosyltransferase: UGT8.
(4) Galactosyl-1-alkyl-2-acylglycerol => Seminolipid. 3'-Phosphoadenylyl sulfate + Galactosyl-1-alkyl-2-acylglycerol <=> Adenosine 3',5'-bisphosphate + Seminolipid (R10805, EC 2.8.2.11). Catalysed by galactosylceramide sulfotransferase: GAL3ST1.

[Further reactions]
Dihydroceramide => Sphinganine. Dihydroceramide + H2O <=> Fatty acid + Sphinganine (R06518, EC 3.5.1.23). Catalysed by dihydroceramidase: ACER3 (103293613); acid ceramidase: ASAH1.
Sphinganine => Sphinganine 1-phosphate. ATP + Sphinganine <=> ADP + Sphinganine 1-phosphate (R02976, EC 2.7.1.91). Catalysed by sphingosine kinase: SPHK2, SPHK1.
Sphinganine 1-phosphate => Ethanolamine phosphate. Sphinganine 1-phosphate <=> Ethanolamine phosphate + Hexadecanal (R02464, EC 4.1.2.27). Catalysed by sphinganine-1-phosphate aldolase: SGPL1.
Sphinganine 1-phosphate => Sphinganine. Sphinganine 1-phosphate + H2O <=> Sphinganine + Orthophosphate (R06520, EC 3.1.3.4). Catalysed by phospholipid phosphatase: PLPP3 (103284057), PLPP2 (103294328), PLPP1 (103303104); sphingosine-1-phosphate phosphatase 1: SGPP1 (103283664); sphingosine-1-phosphate phosphotase 2: SGPP2 (103289269).
Phytoceramide => Phytosphingosine. Phytoceramide + H2O <=> Fatty acid + Phytosphingosine (R06528, EC 3.5.1.23). Catalysed by acid ceramidase: ASAH1.
N-Acylsphingosine => Ceramide 1-phosphate. ATP + N-Acylsphingosine <=> ADP + Ceramide 1-phosphate (R01495, EC 2.7.1.138). Catalysed by ceramide kinase: CERK (103298693).
Ceramide 1-phosphate => N-Acylsphingosine. Ceramide 1-phosphate + H2O <=> N-Acylsphingosine + Orthophosphate (R06522, EC 3.1.3.4). Catalysed by phospholipid phosphatase: PLPP3, PLPP2, PLPP1; sphingosine-1-phosphate phosphatase 1: SGPP1; sphingosine-1-phosphate phosphotase 2: SGPP2.
Galactosylceramide => N-Acylsphingosine. Galactosylceramide + H2O <=> D-Galactose + N-Acylsphingosine (R03617, EC 3.2.1.46). Catalysed by galactosylceramidase: GALC (103292221).
Sphingomyelin => N-Acylsphingosine. Sphingomyelin + H2O <=> N-Acylsphingosine + Choline phosphate (R02541, EC 3.1.4.12). Catalysed by sphingomyelin phosphodiesterase: SMPD1 (103302796); sphingomyelin phosphodiesterase 2: SMPD2 (103300525); sphingomyelin phosphodiesterase 3: SMPD3 (103284612); sphingomyelin phosphodiesterase 4: SMPD4 (103286984); ectonucleotide pyrophosphatase/phosphodiesterase family member 7: 103286305, ENPP7 (103298374).
N-Acylsphingosine <=> Sphingomyelin. N-Acylsphingosine + Phosphatidylcholine <=> Sphingomyelin + 1,2-Diacyl-sn-glycerol (R08969, EC 2.7.8.27). Catalysed by sphingomyelin synthase / ceramide phosphoethanolamine synthase / phosphatidylethanolamine phospholipase C: SGMS2 (103293870), SGMS1 (103296373).
N-Acylsphingosine => Ceramide phosphoethanolamine. Phosphatidylethanolamine + N-Acylsphingosine <=> Ceramide phosphoethanolamine + 1,2-Diacyl-sn-glycerol (R13541, EC 2.7.8.48). Catalysed by sphingomyelin synthase / ceramide phosphoethanolamine synthase / phosphatidylethanolamine phospholipase C: SGMS2, SGMS1; ceramide phosphoethanolamine synthase / phosphatidylethanolamine phospholipase C: SAMD8 (103289449).
Digalactosylceramide => Galactosylceramide. Digalactosylceramide + H2O <=> Galactosylceramide + D-Galactose (R04019, EC 3.2.1.22). Catalysed by alpha-galactosidase: GLA (103299706).
Sulfatide => Galactosylceramide. Sulfatide + H2O <=> Galactosylceramide + Sulfate (R04856, EC 3.1.6.8). Catalysed by arylsulfatase A: ARSA (103298664).
Digalactosylceramide => Digalactosylceramide sulfate. 3'-Phosphoadenylyl sulfate + Digalactosylceramide <=> Adenosine 3',5'-bisphosphate + Digalactosylceramide sulfate (R05105, EC 2.8.2.11). Catalysed by galactosylceramide sulfotransferase: GAL3ST1.
Sphingosine => N-Acylsphingosine. Acyl-CoA + Sphingosine <=> CoA + N-Acylsphingosine (R01496, EC 2.3.1.291, 2.3.1.297, 2.3.1.298, 2.3.1.299). Catalysed by sphingoid base N-stearoyltransferase: CERS1; sphingoid base N-palmitoyltransferase: CERS6, CERS5; very-long-chain ceramide synthase: CERS4, CERS2; very-long-chain ceramide synthase / ultra-long-chain ceramide synthase: CERS3.
Sphingosine => Psychosine. UDP-alpha-D-galactose + Sphingosine <=> UDP + Psychosine (R01928, EC 2.4.1.47). Catalysed by ceramide galactosyltransferase: UGT8.
Psychosine => Sphingosine. Psychosine + H2O <=> D-Galactose + Sphingosine (R13179, EC 3.2.1.46). Catalysed by galactosylceramidase: GALC.
Glucosylceramide => N-Acylsphingosine. Glucosylceramide + H2O <=> D-Glucose + N-Acylsphingosine (R01498, EC 3.2.1.45). Catalysed by glucosylceramidase: GBA1 (103298896); non-lysosomal glucosylceramidase: GBA2 (103286441).
Lactosylceramide => Glucosylceramide. Lactosylceramide + H2O <=> Glucosylceramide + D-Galactose (R03355, EC 3.2.1.23). Catalysed by beta-galactosidase: GLB1 (103300020).
Lactosylceramide => Lactosylceramide sulfate. 3'-Phosphoadenylyl sulfate + Lactosylceramide <=> Adenosine 3',5'-bisphosphate + Lactosylceramide sulfate (R12960, EC 2.8.2.11). Catalysed by galactosylceramide sulfotransferase: GAL3ST1.
Lactosylceramide sulfate => Lactosylceramide. Lactosylceramide sulfate + H2O <=> Lactosylceramide + Sulfate (R12961, EC 3.1.6.8). Catalysed by arylsulfatase A: ARSA.
Lactosylceramide sulfate => Gangliotriaosylceramide-II3 sulfate. UDP-N-acetyl-D-galactosamine + Lactosylceramide sulfate <=> UDP + Gangliotriaosylceramide-II3 sulfate (R12962, EC 2.4.1.92). Catalysed by (N-Acetylneuraminyl)-galactosylglucosylceramide N-acetylgalactosaminyltransferase: B4GALNT1 (103292474).
Gangliotriaosylceramide-II3 sulfate => Lactosylceramide sulfate. Gangliotriaosylceramide-II3 sulfate + H2O <=> Lactosylceramide sulfate + N-Acetyl-D-galactosamine (R12963, EC 3.2.1.52). Catalysed by hexosaminidase: HEXA (103294957), HEXB (103305336).
Sphingosine 1-phosphate => Sphingosine. Sphingosine 1-phosphate + H2O <=> Sphingosine + Orthophosphate (R06521, EC 3.1.3.4). Catalysed by phospholipid phosphatase: PLPP3, PLPP2, PLPP1; sphingosine-1-phosphate phosphatase 1: SGPP1; sphingosine-1-phosphate phosphotase 2: SGPP2.
GM4 => Galactosylceramide. Galactosylceramide + N-Acetylneuraminate <=> GM4 + H2O (R04018, EC 3.2.1.18). Catalysed by sialidase-1: NEU1 (103300459); sialidase-2/3/4: NEU2 (103283203), NEU4 (103283260), NEU3 (103293599).
Globoside => alpha-D-Galactosyl-(1->4)-beta-D-galactosyl-(1->4)-beta-D-glucosyl-(1<->1)-ceramide. alpha-D-Galactosyl-(1->4)-beta-D-galactosyl-(1->4)-beta-D-glucosyl-(1<->1)-ceramide + N-Acetyl-D-galactosamine <=> Globoside + H2O (R04184, EC 3.2.1.52). Catalysed by hexosaminidase: HEXA, HEXB.
alpha-D-Galactosyl-(1->4)-beta-D-galactosyl-(1->4)-beta-D-glucosyl-(1<->1)-ceramide => Lactosylceramide. alpha-D-Galactosyl-(1->4)-beta-D-galactosyl-(1->4)-beta-D-glucosyl-(1<->1)-ceramide + H2O <=> D-Galactose + Lactosylceramide (R03618, EC 3.2.1.22). Catalysed by alpha-galactosidase: GLA.
D-Galactosyl-N-acetyl-D-galactosaminyl-(N-acetylneuraminyl)-D-galactosyl-D-glucosylceramide => N-Acetyl-D-galactosaminyl-(N-acetylneuraminyl)-D-galactosyl-D-glucosylceramide. D-Galactosyl-N-acetyl-D-galactosaminyl-(N-acetylneuraminyl)-D-galactosyl-D-glucosylceramide + H2O <=> N-Acetyl-D-galactosaminyl-(N-acetylneuraminyl)-D-galactosyl-D-glucosylceramide + D-Galactose (R04633, EC 3.2.1.23). Catalysed by beta-galactosidase: GLB1.
N-Acetyl-D-galactosaminyl-(N-acetylneuraminyl)-D-galactosyl-D-glucosylceramide => GM3. N-Acetyl-D-galactosaminyl-(N-acetylneuraminyl)-D-galactosyl-D-glucosylceramide + H2O <=> GM3 + N-Acetyl-D-galactosamine (R04586, EC 3.2.1.52). Catalysed by hexosaminidase: HEXA, HEXB.
GM3 => Lactosylceramide. Lactosylceramide + N-Acetylneuraminate <=> GM3 + H2O (R03491, EC 3.2.1.18). Catalysed by sialidase-1: NEU1; sialidase-2/3/4: NEU2, NEU4, NEU3.
GA1 => GA2. GA1 + H2O <=> GA2 + D-Galactose (R05112, EC 3.2.1.23). Catalysed by beta-galactosidase: GLB1.
GA2 => Lactosylceramide. GA2 + H2O <=> Lactosylceramide + N-Acetyl-D-galactosamine (R03492, EC 3.2.1.52). Catalysed by hexosaminidase: HEXA, HEXB.
D-Glucosylsphingosine => Sphingosine. D-Glucosylsphingosine + H2O <=> D-Glucose + Sphingosine (R13178, EC 3.2.1.45). Catalysed by glucosylceramidase: GBA1; non-lysosomal glucosylceramidase: GBA2.

[Other genes on the map]
PSAP (103289588): prosaposin [K12382]
PSAPL1 (103294523): proactivator polypeptide-like 1 [K12382]
GM2A (103295764): ganglioside GM2 activator [K12383]

[Modules complete in this genome]
Lactosylceramide biosynthesis (M00066)
Sphingosine biosynthesis (M00099)
Sphingosine degradation (M00100)
Sulfoglycolipids biosynthesis, ceramide/1-alkyl-2-acylglycerol => sulfatide/seminolipid (M00067)
Ceramide biosynthesis (M00094)
